A KEGG organism pathway
Organism: Epilithonimonas zeae (Prokaryotes > Bacteria > Bacteroidota > Epilithonimonas)
The steps and any description are KEGG's general ones. This genome's genes are matched to them by orthology.

[Reaction sequence 1]
Step 1: 5-(2-Hydroxyethyl)-4-methylthiazole => 4-Methyl-5-(2-phosphooxyethyl)thiazole. ATP + 5-(2-Hydroxyethyl)-4-methylthiazole <=> ADP + 4-Methyl-5-(2-phosphooxyethyl)thiazole (R04448, EC 2.7.1.50). Catalysed by hydroxyethylthiazole kinase: thiM (KI430_05095).
Step 2: New starting compound: 4-Amino-5-hydroxymethyl-2-methylpyrimidine => 4-Amino-2-methyl-5-(phosphooxymethyl)pyrimidine. ATP + 4-Amino-5-hydroxymethyl-2-methylpyrimidine <=> ADP + 4-Amino-2-methyl-5-(phosphooxymethyl)pyrimidine (R03471, EC 2.7.1.49). Catalysed by hydroxymethylpyrimidine/phosphomethylpyrimidine kinase: thiD (KI430_05105).
Step 3: 4-Amino-2-methyl-5-(phosphooxymethyl)pyrimidine => 4-Amino-5-hydroxymethyl-2-methylpyrimidine diphosphate. ATP + 4-Amino-2-methyl-5-(phosphooxymethyl)pyrimidine <=> ADP + 4-Amino-5-hydroxymethyl-2-methylpyrimidine diphosphate (R04509, EC 2.7.4.7). Catalysed by hydroxymethylpyrimidine/phosphomethylpyrimidine kinase: thiD.
Step 4: 4-Amino-5-hydroxymethyl-2-methylpyrimidine diphosphate + 4-Methyl-5-(2-phosphooxyethyl)thiazole => Thiamin monophosphate. 4-Amino-5-hydroxymethyl-2-methylpyrimidine diphosphate + 4-Methyl-5-(2-phosphooxyethyl)thiazole <=> Diphosphate + Thiamin monophosphate (R03223, EC 2.5.1.3). Catalysed by thiamine-phosphate pyrophosphorylase: thiE (KI430_05100).

[Reaction sequence 2 (genes listed for only part of it)]
Step 1: Glycine + NAD+ => ADP-5-ethyl-4-methylthiazole-2-carboxylate. Reaction R12026. No gene is listed for this step.
Step 2: ADP-5-ethyl-4-methylthiazole-2-carboxylate => 2-(2-Carboxy-4-methylthiazol-5-yl)ethyl phosphate. Reaction R10711. No gene is listed for this step.
Step 3: New starting compound: Aminoimidazole ribotide => 4-Amino-2-methyl-5-(phosphooxymethyl)pyrimidine. Reaction R03472. No gene is listed for this step.
Step 4: 4-Amino-2-methyl-5-(phosphooxymethyl)pyrimidine => 4-Amino-5-hydroxymethyl-2-methylpyrimidine diphosphate. Reaction R04509 (thiD), as in step 3 of reaction sequence 1.
Step 5: 4-Amino-5-hydroxymethyl-2-methylpyrimidine diphosphate + 2-(2-Carboxy-4-methylthiazol-5-yl)ethyl phosphate => Thiamin monophosphate. 4-Amino-5-hydroxymethyl-2-methylpyrimidine diphosphate + 2-(2-Carboxy-4-methylthiazol-5-yl)ethyl phosphate <=> Thiamin monophosphate + Diphosphate + CO2 (R10712, EC 2.5.1.3). Catalysed by thiamine-phosphate pyrophosphorylase: thiE.
Step 6: Thiamin monophosphate => Thiamin diphosphate. ATP + Thiamin monophosphate <=> ADP + Thiamin diphosphate (R00617, EC 2.7.4.16). Catalysed by thiamine-monophosphate kinase: thiL (KI430_12655).

[Further reactions]
* Thiamin monophosphate => Thiamine. Thiamin monophosphate + H2O <=> Thiamine + Orthophosphate (R02135, EC 3.1.3.100). Catalysed by ribosome biogenesis GTPase / thiamine phosphate phosphatase: rsgA (KI430_01630).
* Thiamine => Thiamin diphosphate. ATP + Thiamine <=> AMP + Thiamin diphosphate (R00619, EC 2.7.6.2). Catalysed by thiamine pyrophosphokinase: KI430_15455.
* Thiamin diphosphate => Thiamin monophosphate. Thiamin diphosphate + H2O <=> Thiamin monophosphate + Orthophosphate (R00615, EC 3.6.1.-). Catalysed by ribosome biogenesis GTPase / thiamine phosphate phosphatase: rsgA.
* Thiamin diphosphate => Thiamin triphosphate. Thiamin diphosphate + ADP <=> Thiamin triphosphate + AMP (R11319, EC 2.7.4.3). Catalysed by adenylate kinase: KI430_08400.
* Thiamine => 4-Amino-5-hydroxymethyl-2-methylpyrimidine + 5-(2-Hydroxyethyl)-4-methylthiazole. Thiamine + H2O <=> 4-Amino-5-hydroxymethyl-2-methylpyrimidine + 5-(2-Hydroxyethyl)-4-methylthiazole + H+ (R02133, EC 3.5.99.2). Catalysed by thiaminase (transcriptional activator TenA): tenA (KI430_05110).
* 4-Amino-5-aminomethyl-2-methylpyrimidine => 4-Amino-5-hydroxymethyl-2-methylpyrimidine. 4-Amino-5-aminomethyl-2-methylpyrimidine + H2O <=> 4-Amino-5-hydroxymethyl-2-methylpyrimidine + Ammonia (R09993, EC 3.5.99.2). Catalysed by thiaminase (transcriptional activator TenA): tenA.
* [Enzyme]-cysteine + L-Cysteine => [Enzyme]-S-sulfanylcysteine. [Enzyme]-cysteine + L-Cysteine <=> [Enzyme]-S-sulfanylcysteine + L-Alanine (R07460, EC 2.8.1.7). Catalysed by cysteine desulfurase: KI430_09505.

Name of this pathway: Thiamine metabolism - Epilithonimonas zeae
KEGG pathway eze00730
Class: Metabolism > Metabolism of cofactors and vitamins

[Modules complete in this genome]
* Thiamine salvage pathway, HMP/HET => TMP (M00899)
